Organism: Phyllobacterium endophyticum. Proteins placed by automatic annotation (unreviewed entries).

Sub-pathway: protoheme from protoporphyrin-IX
Step 1 of 1: protoporphyrin ferrochelatase (EC 4.98.1.1); coproporphyrin ferrochelatase (EC 4.99.1.9). Genes: hemH (CU100_25300, A0A2P7AL08)
  heme b + 2 H(+) = protoporphyrin IX + Fe(2+) [RHEA:22584]
  Fe-coproporphyrin III + 2 H(+) = coproporphyrin III + Fe(2+) [RHEA:49572]

Pathway: protoheme biosynthesis (porphyrin-containing compound metabolism) in Phyllobacterium endophyticum.
